PHAs Metabolism in Marinobacter lutaoensis T5054
Subsystem of EMBL GEMs Marinobacter lutaoensis T5054, a genome-scale metabolic model of Marinobacter lutaoensis T5054. It holds 10 reactions and 1 gene.
The model file names no subsystems; reactions are grouped by the subsystem or pathway that their identifiers have in BiGG, VMH, KEGG or MetaCyc, so a group may be only a fragment of its pathway.

reaction | equation | compartment | EC | gene rule | PMID
3 Hydroxyacyl ACPCoA Transacylase | (R)-3-Hydroxydecanoyl-[acyl-carrier protein] + CoA ⇌ Acyl carrier protein + (R)-Hydroxydecanoyl-CoA | cytosol | - | - | -
3 Hydroxyacyl ACPCoA Transacylase | (R)-3-Hydroxydodecanoyl-[acyl-carrier protein] + CoA ⇌ Acyl carrier protein + (R)-3-Hydroxydodecanoyl-CoA | cytosol | - | - | -
3 Hydroxyacyl ACPCoA Transacylase | (R)-3-Hydroxytetradecanoyl-[acyl-carrier protein] + CoA ⇌ Acyl carrier protein + (R)-3-hydroxytetradecanoyl-coa | cytosol | - | - | -
3 Hydroxyacyl ACPCoA Transacylase | (R)-3-Hydroxyhexanoyl-[acyl-carrier protein] + CoA ⇌ Acyl carrier protein + (R)-Hydroxyhexanoyl-CoA | cytosol | - | - | -
3 Hydroxyacyl ACPCoA Transacylase | (R)-3-Hydroxyoctanoyl-[acyl-carrier protein] + CoA ⇌ Acyl carrier protein + (R)-Hydroxyoctanoyl-CoA | cytosol | - | - | -
3R  3 Hydroxyacyl CoANADP oxidoreductase | 3-Oxooctanoyl-CoA + H+ + NADPH ⇌ NADP+ + (R)-Hydroxyoctanoyl-CoA | cytosol | 1.1.1.36 | WP_076722741.1 | -
3R  3 Hydroxyacyl CoANADP oxidoreductase | 3-Oxohexanoyl-CoA + H+ + NADPH ⇌ NADP+ + (R)-Hydroxyhexanoyl-CoA | cytosol | 1.1.1.36 | WP_076722741.1 | -
3R  3 Hydroxyacyl CoANADP oxidoreductase | 3-Oxotetradecanoyl-CoA + H+ + NADPH ⇌ NADP+ + (R)-3-hydroxytetradecanoyl-coa | cytosol | 1.1.1.36 | WP_076722741.1 | -
R  Hydroxyacyl CoANADP oxidoreductase | 3-Oxododecanoyl-CoA + H+ + NADPH ⇌ NADP+ + (R)-3-Hydroxydodecanoyl-CoA | cytosol | - | WP_076722741.1 | -
3R  3 Hydroxyacyl CoANADP oxidoreductase | 3-Oxodecanoyl-CoA + H+ + NADPH ⇌ NADP+ + (R)-Hydroxydecanoyl-CoA | cytosol | 1.1.1.36 | WP_076722741.1 | -